# Peaxi162Scf00078g00121 targets

Organism: Petunia axillaris
Source: PlantRegMap
Method: promoter scan with the factor's binding motif, no further support

Genes with the motif in their promoter (352):
Peaxi162Scf00148g00157, Peaxi162Scf00232g00104, Peaxi162Scf00459g00082, Peaxi162Scf00753g00327, Peaxi162Scf00077t00162, Peaxi162Scf00938g00428, Peaxi162Scf00618g00514, Peaxi162Scf00592g00112, Peaxi162Scf00130g00930, Peaxi162Scf77215t00001, Peaxi162Scf00415g00043, Peaxi162Scf00099t00031, Peaxi162Scf00745g00849, Peaxi162Scf00126g00321, Peaxi162Scf00065g00017, Peaxi162Scf00168g00113, Peaxi162Scf01350g00016, Peaxi162Scf00029g01714, Peaxi162Scf00408g00053, Peaxi162Scf00396g01316, Peaxi162Scf00451g00618, Peaxi162Scf00919g00310, Peaxi162Scf00211g01010, Peaxi162Scf01364g00015, Peaxi162Scf01336g00020,
Peaxi162Scf00257g01626, Peaxi162Scf00643g00113, Peaxi162Scf00450g00736, Peaxi162Scf00173g00033, Peaxi162Scf00528g00823, Peaxi162Scf00057g01112, Peaxi162Scf00329g00318, Peaxi162Scf00039g00036, Peaxi162Scf00920g00012, Peaxi162Scf00093g00046, Peaxi162Scf00016g02441, Peaxi162Scf00001g00306, Peaxi162Scf00619g00214, Peaxi162Scf00069g02235, Peaxi162Scf00363g00329, Peaxi162Scf00078g00121, Peaxi162Scf00071g00134, Peaxi162Scf00385g00512, Peaxi162Scf00827g00410, Peaxi162Scf00190g01214, Peaxi162Scf00051g00105, Peaxi162Scf00005g00118, Peaxi162Scf00103g01918, Peaxi162Scf00017g03280, Peaxi162Scf00081g00274,
Peaxi162Scf00074g00025, Peaxi162Scf00179g00816, Peaxi162Scf00337g00718, Peaxi162Scf00952g00110, Peaxi162Scf00672g00211, Peaxi162Scf00364g10015, Peaxi162Scf01100g00118, Peaxi162Scf00570g00713, Peaxi162Scf00328g00527, Peaxi162Scf00284g00528, Peaxi162Scf00418g00742, Peaxi162Scf00192g00086, Peaxi162Scf00721g00011, Peaxi162Scf00066g02121, Peaxi162Scf00003g03416, Peaxi162Scf00029g03211, Peaxi162Scf00370g00066, Peaxi162Scf00928g00125, Peaxi162Scf00463g00320, Peaxi162Scf00038g02414, Peaxi162Scf01217g00011, Peaxi162Scf00443g00058, Peaxi162Scf00015g00067, Peaxi162Scf00249g00025, Peaxi162Scf00454g00220,
Peaxi162Scf01055g00214, Peaxi162Scf00877g00129, Peaxi162Scf00037g01717, Peaxi162Scf00237g00125, Peaxi162Scf00146g00111, Peaxi162Scf00362g00255, Peaxi162Scf00201g00425, Peaxi162Scf00997g00111, Peaxi162Scf00657g00511, Peaxi162Scf00329g00514, Peaxi162Scf00984g10021, Peaxi162Scf00081g00135, Peaxi162Scf00703g00025, Peaxi162Scf01023g00009, Peaxi162Scf00021t00121, Peaxi162Scf00921g00247, Peaxi162Scf00724g00072, Peaxi162Scf00154g00016, Peaxi162Scf00540g00520, Peaxi162Scf00011g00065, Peaxi162Scf00286g00223, Peaxi162Scf00821t00041, Peaxi162Scf00519g00423, Peaxi162Scf00330g00006, Peaxi162Scf00399t00081,
Peaxi162Scf00045g00726, Peaxi162Scf00981g00021, Peaxi162Scf00677g00114, Peaxi162Scf00855g00029, Peaxi162Scf00000g05813, Peaxi162Scf00031g00261, Peaxi162Scf00445g00422, Peaxi162Scf00682g00114, Peaxi162Scf01390g00031, Peaxi162Scf01089g10016, Peaxi162Scf00781g00043, Peaxi162Scf00263g00147, Peaxi162Scf00064g00054, Peaxi162Scf01086g00147, Peaxi162Scf00735g00516, Peaxi162Scf01211g00143, Peaxi162Scf00406g00137, Peaxi162Scf00108g00003, Peaxi162Scf01003g00014, Peaxi162Scf00009g00042, Peaxi162Scf00535g00024, Peaxi162Scf00109g00015, Peaxi162Scf00299g00847, Peaxi162Scf00388g01015, Peaxi162Scf00003g00149,
Peaxi162Scf00884g00011, Peaxi162Scf00168g00922, Peaxi162Scf00128g01627, Peaxi162Scf00110g00913, Peaxi162Scf00450g00740, Peaxi162Scf00404g00108, Peaxi162Scf00015g00040, Peaxi162Scf01305g00030, Peaxi162Scf00006g00353, Peaxi162Scf01132g00137, Peaxi162Scf00408g00422, Peaxi162Scf00100g01525, Peaxi162Scf00919g00044, Peaxi162Scf00544g00313, Peaxi162Scf00618g00005, Peaxi162Scf00585g00318, Peaxi162Scf00045g01326, Peaxi162Scf00362g00251, Peaxi162Scf00528g00419, Peaxi162Scf00110g01921, Peaxi162Scf00452g00229, Peaxi162Scf00078g01421, Peaxi162Scf00016g02736, Peaxi162Scf00981g00018, Peaxi162Scf01149g00213,
Peaxi162Scf00984g00119, Peaxi162Scf00626g00062, Peaxi162Scf00129g00711, Peaxi162Scf01242g00012, Peaxi162Scf00437g00069, Peaxi162Scf00071g00940, Peaxi162Scf00677g00332, Peaxi162Scf00000g06812, Peaxi162Scf00024g01924, Peaxi162Scf00076g00071, Peaxi162Scf00211g00105, Peaxi162Scf00815g00351, Peaxi162Scf00345g00023, Peaxi162Scf01130g00215, Peaxi162Scf01270g00125, Peaxi162Scf00053g01412, Peaxi162Scf01352g00002, Peaxi162Scf01183g00139, Peaxi162Scf00100g00325, Peaxi162Scf01218g00013, Peaxi162Scf00268g01130, Peaxi162Scf00472g00610, Peaxi162Scf00226g00114, Peaxi162Scf00706g00120, Peaxi162Scf00242g00118,
Peaxi162Scf00171g01018, Peaxi162Scf00069g00163, Peaxi162Scf00390g00049, Peaxi162Scf00001t00051, Peaxi162Scf00003g04833, Peaxi162Scf00345g00410, Peaxi162Scf00009g01815, Peaxi162Scf00069g00093, Peaxi162Scf00396g00051, Peaxi162Scf00357g00732, Peaxi162Scf00406g00236, Peaxi162Scf00253g01614, Peaxi162Scf00191g01426, Peaxi162Scf00196g00053, Peaxi162Scf00618g00629, Peaxi162Scf00428g00117, Peaxi162Scf00340g00042, Peaxi162Scf00077g00164, Peaxi162Scf01105g00015, Peaxi162Scf00111g00124, Peaxi162Scf00015g02219, Peaxi162Scf00041g01738, Peaxi162Scf00498g00448, Peaxi162Scf00684g00222, Peaxi162Scf00661g00526,
Peaxi162Scf00102g01354, Peaxi162Scf00621g00412, Peaxi162Scf00635g00920, Peaxi162Scf01007g00110, Peaxi162Scf00248g01414, Peaxi162Scf01113g00013, Peaxi162Scf00897g00016, Peaxi162Scf01227g00036, Peaxi162Scf00134g02031, Peaxi162Scf00045g01412, Peaxi162Scf00004g00343, Peaxi162Scf00139t00111, Peaxi162Scf00045g00144, Peaxi162Scf01073g00031, Peaxi162Scf00171g00132, Peaxi162Scf00274g00443, Peaxi162Scf00714g00427, Peaxi162Scf00484g00018, Peaxi162Scf00082g00025, Peaxi162Scf00378g00010, Peaxi162Scf00628g00053, Peaxi162Scf00042g00083, Peaxi162Scf00047g00214, Peaxi162Scf01294g00230, Peaxi162Scf00013g00437,
Peaxi162Scf00003g01410, Peaxi162Scf00061g00055, Peaxi162Scf00503g00417, Peaxi162Scf00654g00610, Peaxi162Scf01134g00003, Peaxi162Scf00895g00012, Peaxi162Scf00037g00136, Peaxi162Scf00175g00113, Peaxi162Scf00500g00111, Peaxi162Scf00297g00098, Peaxi162Scf00401g00415, Peaxi162Scf00168g01522, Peaxi162Scf00518g00718, Peaxi162Scf00048g00136, Peaxi162Scf00925g00323, Peaxi162Scf00017g00911, Peaxi162Scf00332g00525, Peaxi162Scf00179g01014, Peaxi162Scf00007g01118, Peaxi162Scf00700g00051, Peaxi162Scf00102g01143, Peaxi162Scf00406g01116, Peaxi162Scf00408g00019, Peaxi162Scf00016g01133, Peaxi162Scf00205g00924,
Peaxi162Scf00328g00089, Peaxi162Scf00703g00231, Peaxi162Scf00817g00117, Peaxi162Scf00397g00112, Peaxi162Scf00061g00019, Peaxi162Scf00535g00026, Peaxi162Scf00267g00061, Peaxi162Scf00274g00119, Peaxi162Scf00174g10025, Peaxi162Scf00700g00530, Peaxi162Scf14077g00001, Peaxi162Scf00175g00101, Peaxi162Scf01205g00173, Peaxi162Scf00532t00021, Peaxi162Scf00558g00413, Peaxi162Scf00417g01021, Peaxi162Scf00000t00141, Peaxi162Scf00423g00315, Peaxi162Scf00231g00253, Peaxi162Scf00132t00032, Peaxi162Scf00434g00730, Peaxi162Scf00182g00119, Peaxi162Scf00234g00910, Peaxi162Scf00030g00127, Peaxi162Scf00047g00729,
Peaxi162Scf00170g01111, Peaxi162Scf00002g00082, Peaxi162Scf00615g00019, Peaxi162Scf00064g01819, Peaxi162Scf00087g02112, Peaxi162Scf00446g00611, Peaxi162Scf00466g00711, Peaxi162Scf00075g01414, Peaxi162Scf01253g00021, Peaxi162Scf00053g00716, Peaxi162Scf01313g00236, Peaxi162Scf00089g01345, Peaxi162Scf00471g00018, Peaxi162Scf00176g01638, Peaxi162Scf00102g00214, Peaxi162Scf00394g00418, Peaxi162Scf00131g00209, Peaxi162Scf00908g00016, Peaxi162Scf00485g00072, Peaxi162Scf00592g00001, Peaxi162Scf00058g02410, Peaxi162Scf01694g00020, Peaxi162Scf00065g00322, Peaxi162Scf00281g00042, Peaxi162Scf00818g00323,
Peaxi162Scf00317g00121, Peaxi162Scf00919t00041, Peaxi162Scf01086g00025, Peaxi162Scf00073g02026, Peaxi162Scf00129g00525, Peaxi162Scf00167g01330, Peaxi162Scf01350g00004, Peaxi162Scf00765g00215, Peaxi162Scf00003g00145, Peaxi162Scf00401g00037, Peaxi162Scf00304g00133, Peaxi162Scf00479g01011, Peaxi162Scf00160t00031, Peaxi162Scf00103g02125, Peaxi162Scf00260g00418, Peaxi162Scf00023g00142, Peaxi162Scf00213g00018, Peaxi162Scf00113g00085, Peaxi162Scf01514g00003, Peaxi162Scf00592g00010, Peaxi162Scf00075g02122, Peaxi162Scf00581g00051, Peaxi162Scf00066g01519, Peaxi162Scf00079g01513, Peaxi162Scf00016g00337,
Peaxi162Scf00000g00649, Peaxi162Scf00456g00212, Peaxi162Scf01149g00023, Peaxi162Scf00045g01732, Peaxi162Scf00173g00514, Peaxi162Scf00498g00056, Peaxi162Scf00033g00086, Peaxi162Scf00318g00918, Peaxi162Scf00095g00087, Peaxi162Scf00079g00089, Peaxi162Scf00077t00161, Peaxi162Scf00119g00811, Peaxi162Scf00069g02134, Peaxi162Scf00003g00367, Peaxi162Scf00354g00117, Peaxi162Scf00740t00001, Peaxi162Scf00044g01613, Peaxi162Scf00088g00218, Peaxi162Scf00186g01613, Peaxi162Scf00081g00017, Peaxi162Scf00442g00003, Peaxi162Scf00003g04129, Peaxi162Scf00517g00513, Peaxi162Scf00546g00531, Peaxi162Scf00199g00111,
Peaxi162Scf00102t00071, Peaxi162Scf00008g00209
